Arginine biosynthesis - Thermus brockianus
KEGG pathway tbc00220
Organism: Thermus brockianus (Prokaryotes > Bacteria > Deinococcota > Thermus)
Projected from a reference pathway through KEGG orthologs, so not all of it need apply to this organism.
Class: Metabolism > Amino acid metabolism

## Arginine biosynthesis, ornithine => arginine (module M00844, complete in this genome)
Step 1: Carbamoyl phosphate + L-Ornithine => L-Citrulline. Carbamoyl phosphate + L-Ornithine <=> Orthophosphate + L-Citrulline (R01398, EC 2.1.3.3). Catalysed by ornithine carbamoyltransferase: A0O31_02008.
Step 2: L-Citrulline + L-Aspartate => N-(L-Arginino)succinate. ATP + L-Citrulline + L-Aspartate <=> AMP + Diphosphate + N-(L-Arginino)succinate (R01954, EC 6.3.4.5). Catalysed by argininosuccinate synthase: A0O31_01301.
Step 3: N-(L-Arginino)succinate => L-Arginine + Fumarate. N-(L-Arginino)succinate <=> Fumarate + L-Arginine (R01086, EC 4.3.2.1). Catalysed by argininosuccinate lyase: A0O31_00210, A0O31_01302.

## Ornithine-ammonia cycle (module M00978, partly present)
Step 1: Ammonia => L-Glutamine. ATP + L-Glutamate + Ammonia <=> ADP + Orthophosphate + L-Glutamine (R00253, EC 6.3.1.2). Catalysed by glutamine synthetase: A0O31_00698.
Step 2: L-Glutamine => Carbamoyl phosphate. 2 ATP + L-Glutamine + HCO3- + H2O <=> 2 ADP + Orthophosphate + L-Glutamate + Carbamoyl phosphate (R00575, EC 6.3.5.5). Catalysed by carbamoyl-phosphate synthase large subunit: carB (A0O31_02182); carbamoyl-phosphate synthase small subunit: A0O31_01304.
Step 3: Carbamoyl phosphate => L-Citrulline. Reaction R01398 (A0O31_02008), as in step 1 of module M00844.
Step 4: L-Citrulline => N-(L-Arginino)succinate. Reaction R01954 (A0O31_01301), as in step 2 of module M00844.
Step 5: N-(L-Arginino)succinate => L-Arginine. Reaction R01086 (A0O31_00210, A0O31_01302), as in step 3 of module M00844.
Step 6: L-Arginine => CO2 + Ammonia. Reaction R13308. No gene is listed for this step.

## Ornithine biosynthesis, glutamate => ornithine (module M00028, partly present)
Step 1: L-Glutamate => N-Acetyl-L-glutamate. Acetyl-CoA + L-Glutamate <=> CoA + N-Acetyl-L-glutamate (R00259, EC 2.3.1.1). Catalysed by amino-acid N-acetyltransferase: A0O31_01303; glutamate N-acetyltransferase / amino-acid N-acetyltransferase: argJ (A0O31_02011).
Step 2: N-Acetyl-L-glutamate => N-Acetyl-L-glutamate 5-phosphate. ATP + N-Acetyl-L-glutamate <=> ADP + N-Acetyl-L-glutamate 5-phosphate (R02649, EC 2.7.2.8). Catalysed by acetylglutamate kinase: A0O31_00994.
Step 3: N-Acetyl-L-glutamate 5-phosphate => N-Acetyl-L-glutamate 5-semialdehyde. N-Acetyl-L-glutamate 5-semialdehyde + Orthophosphate + NADP+ <=> N-Acetyl-L-glutamate 5-phosphate + NADPH + H+ (R03443, EC 1.2.1.38). Catalysed by N-acetyl-gamma-glutamyl-phosphate reductase: argC_2 (A0O31_02010).
Step 4: N-Acetyl-L-glutamate 5-semialdehyde => N-Acetylornithine. Reaction R02283. No gene is listed for this step.
Step 5: N-Acetylornithine <=> L-Ornithine. N-Acetylornithine + L-Glutamate <=> L-Ornithine + N-Acetyl-L-glutamate (R02282, EC 2.3.1.35). Catalysed by glutamate N-acetyltransferase / amino-acid N-acetyltransferase: argJ.

## Ornithine biosynthesis, mediated by LysW, glutamate => ornithine (module M00763, partly present)
Step 1: L-Glutamate => LysW-L-glutamate. Reaction R10929. No gene is listed for this step.
Step 2: LysW-L-glutamate => LysW-L-glutamyl 5-phosphate. LysW-L-glutamate + ATP <=> LysW-L-glutamyl 5-phosphate + ADP (R10930, EC 2.7.2.19). Catalysed by [amino group carrier protein]-L-2-aminoadipate/L-glutamate 6-kinase: A0O31_00868.
Step 3: LysW-L-glutamyl 5-phosphate => LysW-L-glutamate 5-semialdehyde. LysW-L-glutamyl 5-phosphate + NADPH + H+ <=> LysW-L-glutamate 5-semialdehyde + NADP+ + Orthophosphate (R10931, EC 1.2.1.106). Catalysed by [amino group carrier protein]-6-phospho-L-2-aminoadipate/5-phospho-L-glutamate reductase: argC_1 (A0O31_00869).
Step 4: LysW-L-glutamate 5-semialdehyde => LysW-L-ornithine. Reaction R10932. No gene is listed for this step.
Step 5: LysW-L-ornithine => L-Ornithine. LysW-L-ornithine + H2O <=> L-Ornithine + alpha-Aminoadipate carrier protein LysW (R10933, EC 3.5.1.132). Catalysed by [amino group carrier protein]-lysine/ornithine hydrolase: A0O31_00749.

## Further reactions
- L-Arginine => L-Ornithine + Urea. L-Arginine + H2O <=> L-Ornithine + Urea (R00551, EC 3.5.3.1). Catalysed by arginase: A0O31_01594.
- L-Glutamate <=> Ammonia. L-Glutamate + NAD+ + H2O <=> 2-Oxoglutarate + Ammonia + NADH + H+ (R00243, EC 1.4.1.3). Catalysed by glutamate dehydrogenase (NAD(P)+): A0O31_01495, A0O31_01496.
- L-Glutamate <=> Ammonia. L-Glutamate + NADP+ + H2O <=> 2-Oxoglutarate + Ammonia + NADPH + H+ (R00248, EC 1.4.1.3). Catalysed by glutamate dehydrogenase (NAD(P)+): A0O31_01495, A0O31_01496.
- L-Glutamine => Ammonia. L-Glutamine + H2O <=> L-Glutamate + Ammonia (R00256, EC 3.5.1.2, 6.3.5.5). Catalysed by carbamoyl-phosphate synthase large subunit: carB; carbamoyl-phosphate synthase small subunit: A0O31_01304; phosphoribosylformylglycinamidine synthase subunit PurQ / glutaminase: A0O31_00735.

## Other genes on the map
- lysW (A0O31_00871): Alpha-aminoadipate carrier protein LysW [K05826]

## Modules complete in this genome
- Arginine biosynthesis, ornithine => arginine (M00844)
